MapMan bin: External stimuli response > salinity > SOS (Salt Overly Sensitive) signalling pathway > SOS3-SOS2 signalling > protein kinase (SOS2)
Species: Vanilla planifolia
Database: MapMan bin assignment (PLAZA 5.0)
Identifier: 26.6.1.1.2
Parent bin: External stimuli response > salinity > SOS (Salt Overly Sensitive) signalling pathway > SOS3-SOS2 signalling

Genes assigned to this bin (3):
- HPP92_002752
- HPP92_021552
- HPP92_027756
